Pathway: Glyoxylate and dicarboxylate metabolism - Streptococcus pneumoniae INV200 (serotype 14)
KEGG pathway snv00630
Organism: Streptococcus pneumoniae INV200 (serotype 14) (Prokaryotes > Bacteria > Bacilli > Streptococcus)
Projected from a reference pathway through KEGG orthologs, so not all of it need apply to this organism.
Class: Metabolism > Carbohydrate metabolism

## Reactions
2-Phosphoglycolate => Glycolate. 2-Phosphoglycolate + H2O <=> Glycolate + Orthophosphate (R01334, EC 3.1.3.18). Catalysed by phosphoglycolate phosphatase: SPNINV200_00940.
Glycine => L-Serine. 5,10-Methylenetetrahydrofolate + Glycine + H2O <=> Tetrahydrofolate + L-Serine (R00945, EC 2.1.2.1). Catalysed by glycine hydroxymethyltransferase: glyA (SPNINV200_09430).
Glycine => Ammonia. Glycine + Tetrahydrofolate + NAD+ <=> 5,10-Methylenetetrahydrofolate + Ammonia + CO2 + NADH + H+ (R01221, EC 1.4.1.27). Catalysed by dihydrolipoyl dehydrogenase: acoL (SPNINV200_10650).
L-Glutamate => L-Glutamine. ATP + L-Glutamate + Ammonia <=> ADP + Orthophosphate + L-Glutamine (R00253, EC 6.3.1.2). Catalysed by glutamine synthetase: glnA (SPNINV200_04450).
D-Glycerate => 2-Phospho-D-glycerate. D-Glycerate + ATP <=> 2-Phospho-D-glycerate + ADP (R08572, EC 2.7.1.165). Catalysed by glycerate 2-kinase: SPNINV200_10820.
4-Hydroxy-2-oxoglutarate <=> Pyruvate + Glyoxylate (R00470, EC 4.1.3.42). Catalysed by 2-dehydro-3-deoxyphosphogluconate aldolase / (4S)-4-hydroxy-2-oxoglutarate aldolase: kgdA (SPNINV200_02840).

## Compounds on the reference map, across all species
Oxygen; CO2; Ammonia; Pyruvate; Acetyl-CoA; L-Glutamate; 2-Oxoglutarate; Hydrogen peroxide; Acetate; Oxaloacetate; Glycine; Succinate; Glyoxylate; L-Aspartate; Formate; L-Glutamine; L-Serine; Succinyl-CoA; Propanoyl-CoA; Glycerone phosphate; Butanoyl-CoA; (S)-Malate; Citrate; Glycolate; Hydroxypyruvate; 3-Phospho-D-glycerate; Oxalate; D-Glycerate; Glycolaldehyde; Isocitrate; Oxalyl-CoA; Acetoacetyl-CoA; cis-Aconitate; meso-Tartaric acid; 2-Phospho-D-glycerate; (S)-Methylmalonyl-CoA; Formyl-CoA; Crotonoyl-CoA; Pentanoyl-CoA; (R,R)-Tartaric acid; Dihydroxyfumarate; 2-Phosphoglycolate; 4-Hydroxy-2-oxoglutarate; 2-Hydroxy-3-oxopropanoate; D-Ribulose 1,5-bisphosphate; (R)-Methylmalonyl-CoA; Ethylene glycol; Mesaconate; 3-Ethylmalate; 3-Oxalomalate; 3-Propylmalate; Formyl phosphate; 2-Hydroxy-3-oxoadipate; 2-Hydroxy-3-oxosuccinate; trans-2,3-Epoxysuccinate; (R)-3-Hydroxybutanoyl-CoA; L-threo-3-Methylaspartate; L-Malyl-CoA; Iminoaspartate; L-erythro-3-Methylmalyl-CoA; 2-Methylfumaryl-CoA; N-Formylderivatives; (2S)-Ethylmalonyl-CoA; (2S)-Methylsuccinyl-CoA; D-erythro-3-Hydroxyaspartate; (2R)-Ethylmalonyl-CoA; D-Ribulose 1-phosphate

## Related pathways
Glycolysis / Gluconeogenesis; Citrate cycle (TCA cycle); Pentose phosphate pathway; Ascorbate and aldarate metabolism; Purine metabolism; Alanine, aspartate and glutamate metabolism; Glycine, serine and threonine metabolism; Cysteine and methionine metabolism; Pyruvate metabolism; Carbon fixation by Calvin cycle; Vitamin B6 metabolism; Nitrogen metabolism
